Organism: Coccidioides immitis RS. Proteins placed by automatic annotation (unreviewed entries).

Sub-pathway: L-glutamate from L-proline
Step 2 of 2: L-glutamate gamma-semialdehyde dehydrogenase (EC 1.2.1.88). Genes: CIMG_06927 (A0A0E1RWZ4)
  L-glutamate 5-semialdehyde + NAD(+) + H2O = L-glutamate + NADH + 2 H(+) [RHEA:30235]

Pathway: L-proline degradation into L-glutamate (amino-acid degradation) in Coccidioides immitis RS.
